Pentose and glucuronate interconversions - Kangiella geojedonensis
KEGG pathway kge00040
Organism: Kangiella geojedonensis (Prokaryotes > Bacteria > other Gammaproteobacteria > Kangiella)
Genes are placed on KEGG's reference pathway by orthology. The organism may not use every step.
Class: Metabolism > Carbohydrate metabolism

Reactions:
- UDP-glucose <=> UDP-glucuronate. UDP-glucose + H2O + 2 NAD+ <=> UDP-glucuronate + 2 NADH + 2 H+ (R00286, EC 1.1.1.22). Catalysed by UDPglucose 6-dehydrogenase: TQ33_1391, TQ33_1397.
- D-Glucose 1-phosphate => UDP-glucose. UTP + D-Glucose 1-phosphate <=> Diphosphate + UDP-glucose (R00289, EC 2.7.7.9). Catalysed by UTP--glucose-1-phosphate uridylyltransferase: TQ33_1393.
- D-Ribulose 5-phosphate <=> D-Xylulose 5-phosphate (R01529, EC 5.1.3.1). Catalysed by ribulose-phosphate 3-epimerase: TQ33_0058.
